# Porphyrin metabolism - Idiomarina piscisalsi
KEGG pathway ipi00860
Organism: Idiomarina piscisalsi (Prokaryotes > Bacteria > other Gammaproteobacteria > Idiomarina)
Genes are placed on KEGG's reference pathway by orthology. The organism may not use every step.
Class: Metabolism > Metabolism of cofactors and vitamins

Heme biosynthesis, plants and bacteria, glutamate => heme (module M00121, complete in this genome):
1) L-Glutamate => L-Glutamyl-tRNA(Glu). tRNA(Glu) + L-Glutamate + ATP <=> L-Glutamyl-tRNA(Glu) + Diphosphate + AMP (R05578, EC 6.1.1.17). Catalysed by glutamyl-tRNA synthetase: CEW91_04180.
2) L-Glutamyl-tRNA(Glu) => (S)-4-Amino-5-oxopentanoate. L-Glutamyl-tRNA(Glu) + NADPH + H+ <=> (S)-4-Amino-5-oxopentanoate + tRNA(Glu) + NADP+ (R04109, EC 1.2.1.70). Catalysed by glutamyl-tRNA reductase: CEW91_07970.
3) (S)-4-Amino-5-oxopentanoate => 5-Aminolevulinate. 5-Aminolevulinate <=> (S)-4-Amino-5-oxopentanoate (R02272, EC 5.4.3.8). Catalysed by glutamate-1-semialdehyde 2,1-aminomutase: hemL (CEW91_01900), hemL (CEW91_01990).
4) 5-Aminolevulinate => Porphobilinogen. 2 5-Aminolevulinate <=> Porphobilinogen + 2 H2O (R00036, EC 4.2.1.24). Catalysed by porphobilinogen synthase: CEW91_01255.
5) Porphobilinogen => Hydroxymethylbilane. 4 Porphobilinogen + H2O <=> Hydroxymethylbilane + 4 Ammonia (R00084, EC 2.5.1.61). Catalysed by hydroxymethylbilane synthase: CEW91_00325.
6) Hydroxymethylbilane => Uroporphyrinogen III. Hydroxymethylbilane <=> Uroporphyrinogen III + H2O (R03165, EC 4.2.1.75). Catalysed by uroporphyrinogen III methyltransferase / synthase: CEW91_00320.
7) Uroporphyrinogen III => Coproporphyrinogen III. Uroporphyrinogen III <=> Coproporphyrinogen III + 4 CO2 (R03197, EC 4.1.1.37). Catalysed by uroporphyrinogen decarboxylase: CEW91_01545.
8) Coproporphyrinogen III => Protoporphyrinogen IX. Coproporphyrinogen III + Oxygen <=> Protoporphyrinogen IX + 2 CO2 + 2 H2O (R03220, EC 1.3.3.3). Catalysed by coproporphyrinogen III oxidase: CEW91_12165. Alternatively: Coproporphyrinogen III + 2 S-Adenosyl-L-methionine <=> Protoporphyrinogen IX + 2 CO2 + 2 L-Methionine + 2 5'-Deoxyadenosine (R06895, EC 1.3.98.3). Catalysed by oxygen-independent coproporphyrinogen III oxidase: hemN (CEW91_11575).
9) Protoporphyrinogen IX => Protoporphyrin. Protoporphyrinogen IX + 3 Acceptor <=> Protoporphyrin + 3 Reduced acceptor (R12605, EC 1.3.99.-). Catalysed by protoporphyrinogen IX oxidase: CEW91_01910, CEW91_02000.
10) Protoporphyrin => Heme. Protoporphyrin + Fe2+ <=> Heme + 2 H+ (R00310, EC 4.98.1.1). Catalysed by protoporphyrin/coproporphyrin ferrochelatase: CEW91_01365.

Further reactions:
* Uroporphyrinogen III => Precorrin 2. 2 S-Adenosyl-L-methionine + Uroporphyrinogen III <=> 2 S-Adenosyl-L-homocysteine + Precorrin 2 (R03194, EC 2.1.1.107). Catalysed by uroporphyrinogen III methyltransferase / synthase: CEW91_00320.
* Adenosyl cobyrinate hexaamide => Adenosyl cobinamide. ATP + Adenosyl cobyrinate hexaamide + (R)-1-Aminopropan-2-ol <=> ADP + Orthophosphate + Adenosyl cobinamide (R07302, EC 6.3.1.10). Catalysed by adenosylcobinamide-phosphate synthase: CEW91_10165.
* Adenosyl cobyrinate hexaamide => Adenosyl cobinamide phosphate. Adenosyl cobyrinate hexaamide + D-1-Aminopropan-2-ol O-phosphate + ATP <=> Adenosyl cobinamide phosphate + ADP + Orthophosphate (R06529, EC 6.3.1.10). Catalysed by adenosylcobinamide-phosphate synthase: CEW91_10165.
* Coproporphyrin III => Fe-coproporphyrin III. Fe-coproporphyrin III + 2 H+ <=> Coproporphyrin III + Fe2+ (R11329, EC 4.99.1.9). Catalysed by protoporphyrin/coproporphyrin ferrochelatase: CEW91_01365.
* Uroporphyrinogen I => Coproporphyrinogen I. Uroporphyrinogen I <=> Coproporphyrinogen I + 4 CO2 (R04972, EC 4.1.1.37). Catalysed by uroporphyrinogen decarboxylase: CEW91_01545.
* Fe2+ => Fe3+. Oxygen + 4 Fe2+ + 4 H+ <=> 4 Fe3+ + 2 H2O (R00078, EC 1.16.3.1). Catalysed by bacterioferritin: bfr (CEW91_08725), bfr (CEW91_08730).
* Heme => Heme O. Heme + H2O + trans,trans-Farnesyl diphosphate <=> Heme O + Diphosphate (R07411, EC 2.5.1.141). Catalysed by heme o synthase: CEW91_11305.
* Heme O => Heme A. Heme O + H2O + 2 Acceptor <=> Heme A + 2 Reduced acceptor (R07412, EC 1.17.99.9). Catalysed by heme a synthase: CEW91_11300.

Modules complete in this genome:
* Heme biosynthesis, plants and bacteria, glutamate => heme (M00121)
